One subsystem of Path2Models BMID000000141435, a genome-scale metabolic model of Leishmania infantum JPCM5: 1 reaction and 1 gene.
The model assigns no subsystems; reactions are grouped by the KEGG pathway of their KEGG reaction, so a group may be only a fragment of its pathway. Arrows are two-way because the pipeline did not curate directions.

reaction | equation | compartment | EC | gene rule | PMID
farnesyl-diphosphate:farnesyl-diphosphate farnesyltransferase | 2 Farnesyl diphosphate <=> diphosphate(3-) + presqualene diphosphate | intracellular | 2.5.1.-, 2.5.1.103, 2.5.1.21, 2.5.1.96 | LINJ_31_3050 | -

Subsystem: Carotenoid biosynthesis